A KEGG organism pathway
Organism: Erysipelothrix inopinata (Prokaryotes > Bacteria > other Bacillota > Erysipelothrix)
Projected from a reference pathway through KEGG orthologs, so not all of it need apply to this organism.

[Reactions]
* L-Glutamine => Carbamoyl phosphate. 2 ATP + L-Glutamine + HCO3- + H2O <=> 2 ADP + Orthophosphate + L-Glutamate + Carbamoyl phosphate (R00575, EC 6.3.5.5). Catalysed by carbamoyl-phosphate synthase large subunit: carB (H9L01_10500); carbamoyl-phosphate synthase small subunit: H9L01_10505.
* L-Glutamate <=> Ammonia. L-Glutamate + NADP+ + H2O <=> 2-Oxoglutarate + Ammonia + NADPH + H+ (R00248, EC 1.4.1.4). Catalysed by glutamate dehydrogenase (NADP+): gdhA (H9L01_08515).
* L-Glutamine => Ammonia. L-Glutamine + H2O <=> L-Glutamate + Ammonia (R00256, EC 6.3.5.5). Catalysed by carbamoyl-phosphate synthase large subunit: carB; carbamoyl-phosphate synthase small subunit: H9L01_10505.

The pathway described above: Arginine biosynthesis - Erysipelothrix inopinata
KEGG pathway eio00220
Class: Metabolism > Amino acid metabolism
